Upstream protein: Slc10a2
Organism: Rattus norvegicus (translated from human by orthology)
Modification: phosphorylation
Evidence: text mining, prediction, high-throughput screens or automatic expansion of pathway diagrams; not curated as such by hand; the effect may be indirect
Protein name: Ileal sodium/bile acid cotransporter

Proteins and sites reported downstream:
- Hdac4: Ser245 [REACH; PMID 30030465]
- Sik2: Ser586 [REACH; PMID 30030465]